Regulon: ORUFI08G01170 targets
Species: Oryza rufipogon
Database: PlantRegMap
Method: promoter scan with the factor's binding motif, no further support

Genes with the motif in their promoter (300):
ORUFI08G15630, ORUFI04G06030, ORUFI01G29860, ORUFI07G26170, ORUFI01G11230, ORUFI03G19090, ORUFI12G07280, ORUFI02G38050, ORUFI08G21340, ORUFI01G15830, ORUFI10G01280, ORUFI03G16960, ORUFI04G04160, ORUFI09G16970, ORUFI08G15940, ORUFI02G01870, EPlORUG00000002692, ORUFI11G23400, ORUFI02G30680, ORUFI02G28300, ORUFI08G05590, ORUFI01G07690, ORUFI06G20050, ORUFI08G04000, EPlORUG00000001731,
ORUFI02G26250, EPlORUG00000000910, ORUFI03G07460, ORUFI03G17160, ORUFI04G26610, ORUFI04G28680, ORUFI04G32430, ORUFI03G06860, ORUFI10G06110, EPlORUG00000000347, ORUFI11G15880, EPlORUG00000001923, ORUFI02G02530, ORUFI04G02930, EPlORUG00000001262, ORUFI07G14770, ORUFI08G13360, ORUFI02G01500, ORUFI08G13170, ORUFI08G21280, ORUFI12G02050, ORUFI09G02030, ORUFI02G19170, ORUFI12G08950, ORUFI08G05580,
ORUFI12G10170, ORUFI10G07590, ORUFI05G14980, ORUFI01G03950, ORUFI02G23930, EPlORUG00000001821, ORUFI02G18580, ORUFI01G23980, ORUFI09G20150, ORUFI04G04690, ORUFI11G01450, ORUFI06G02810, ORUFI08G24430, ORUFI11G23220, ORUFI06G14740, EPlORUG00000001778, ORUFI12G19300, ORUFI02G21070, ORUFI10G09880, ORUFI05G11640, ORUFI02G05800, ORUFI06G25020, ORUFI12G00150, ORUFI06G08730, ORUFI05G15330,
ORUFI10G02940, ORUFI05G09200, ORUFI04G24460, ORUFI05G02230, ORUFI01G24790, ORUFI02G38700, ORUFI10G15460, ORUFI07G07490, ORUFI11G17960, ORUFI07G22260, ORUFI01G45490, ORUFI12G15570, ORUFI12G14220, ORUFI06G05610, ORUFI04G27050, EPlORUG00000001759, ORUFI03G32090, ORUFI01G08740, ORUFI12G04470, ORUFI10G12580, ORUFI01G22950, ORUFI08G00980, ORUFI11G14660, ORUFI11G11440, ORUFI09G00710,
ORUFI01G15840, ORUFI05G05130, ORUFI02G39770, ORUFI10G07400, ORUFI01G36680, ORUFI06G30240, ORUFI07G12130, ORUFI08G09980, ORUFI09G07520, ORUFI10G19770, ORUFI02G01860, ORUFI04G01790, ORUFI09G11900, ORUFI01G22830, ORUFI08G01390, ORUFI06G28210, ORUFI02G30520, ORUFI03G24050, ORUFI02G23200, ORUFI03G27330, ORUFI11G16280, ORUFI10G15390, ORUFI04G14990, ORUFI11G21130, ORUFI10G08180,
EPlORUG00000000183, ORUFI10G16870, ORUFI03G10830, ORUFI08G23230, ORUFI02G20260, ORUFI10G06390, EPlORUG00000002610, ORUFI04G26190, ORUFI03G04050, ORUFI01G20590, ORUFI03G25160, ORUFI10G21140, ORUFI01G23490, ORUFI11G07320, ORUFI03G29050, ORUFI03G24160, ORUFI07G11940, ORUFI07G06810, ORUFI11G15590, ORUFI04G28030, ORUFI12G11720, ORUFI06G18450, ORUFI11G22510, ORUFI05G17730, ORUFI03G08370,
ORUFI06G07020, ORUFI10G20050, ORUFI01G10660, ORUFI07G02620, ORUFI03G32690, ORUFI08G21330, ORUFI08G11300, ORUFI07G22850, ORUFI07G03550, ORUFI07G12330, ORUFI07G24870, ORUFI02G33530, EPlORUG00000002992, ORUFI01G22490, ORUFI07G22860, ORUFI02G00650, ORUFI08G14010, ORUFI08G14360, ORUFI06G20400, ORUFI12G01870, ORUFI05G07910, ORUFI03G25540, ORUFI10G13970, ORUFI01G26280, ORUFI11G03970,
ORUFI01G45610, ORUFI07G28390, ORUFI04G27790, ORUFI03G33630, ORUFI11G12960, ORUFI10G05050, ORUFI04G14810, EPlORUG00000002627, ORUFI09G09660, ORUFI01G02330, ORUFI11G24920, ORUFI03G04380, ORUFI02G09210, EPlORUG00000003187, ORUFI01G11390, EPlORUG00000000840, ORUFI06G21590, ORUFI03G10820, ORUFI05G03300, ORUFI07G07330, ORUFI06G18560, ORUFI09G09190, ORUFI03G18010, ORUFI09G20570, ORUFI07G09400,
ORUFI11G22750, ORUFI11G09460, ORUFI06G09270, ORUFI05G21580, ORUFI02G24600, ORUFI01G08490, ORUFI06G28920, ORUFI07G10240, ORUFI06G04580, ORUFI07G12700, ORUFI05G12370, ORUFI06G03130, ORUFI04G23410, ORUFI01G24590, ORUFI04G29490, ORUFI02G09980, ORUFI07G18830, ORUFI04G20240, ORUFI04G00190, ORUFI06G07240, ORUFI08G16440, ORUFI03G10790, ORUFI05G21860, ORUFI03G42370, ORUFI10G15860,
ORUFI03G36680, ORUFI05G03790, ORUFI02G29400, ORUFI07G07630, ORUFI09G05200, ORUFI02G34320, ORUFI01G21210, ORUFI02G15140, ORUFI11G23080, ORUFI04G13240, ORUFI07G19100, ORUFI05G02160, EPlORUG00000001852, ORUFI06G23970, EPlORUG00000001757, ORUFI02G17240, ORUFI12G06870, ORUFI05G25350, ORUFI04G16700, ORUFI02G30510, ORUFI02G32180, ORUFI07G23720, ORUFI11G24070, ORUFI05G02460, ORUFI04G18700,
ORUFI05G04680, ORUFI08G21250, ORUFI04G31690, ORUFI09G06410, ORUFI02G30020, ORUFI07G24660, ORUFI08G04030, ORUFI03G03250, ORUFI06G18610, ORUFI02G38060, ORUFI11G17620, ORUFI01G20800, ORUFI02G06870, ORUFI07G04330, ORUFI01G41820, ORUFI08G18330, ORUFI02G36260, ORUFI03G34560, ORUFI01G22080, ORUFI02G23270, ORUFI02G33350, ORUFI09G13550, ORUFI06G13450, ORUFI10G04070, ORUFI09G03120,
ORUFI01G36230, ORUFI05G12870, ORUFI01G20560, ORUFI10G14340, ORUFI03G33710, ORUFI06G26320, ORUFI12G04220, ORUFI10G11720, ORUFI05G26940, ORUFI03G01980, EPlORUG00000002731, ORUFI05G12520, ORUFI03G22540, ORUFI05G17470, ORUFI09G13830, ORUFI03G21460, ORUFI09G07080, ORUFI01G27060, ORUFI08G25910, ORUFI02G07030, ORUFI01G42560, ORUFI01G26990, ORUFI04G26320, ORUFI05G12360, ORUFI08G11260
